L-proline degradation into L-glutamate in Lachancea quebecensis

Class: Amino-acid degradation. Proteins placed by automatic annotation (unreviewed entries).

Sub-pathway: L-glutamate from L-proline
Step 2 of 2: L-glutamate gamma-semialdehyde dehydrogenase (EC 1.2.1.88). Genes: LAQU0_S11e02828g (A0A0P1KWM0)
  L-glutamate 5-semialdehyde + NAD(+) + H2O = L-glutamate + NADH + 2 H(+) [RHEA:30235]
